# One carbon pool by folate - Deinococcus rubellus
KEGG pathway drb00670
Organism: Deinococcus rubellus (Prokaryotes > Bacteria > Deinococcota > Deinococcus)
Genes are placed on KEGG's reference pathway by orthology. The organism may not use every step.
Class: Metabolism > Metabolism of cofactors and vitamins

[C1-unit interconversion, prokaryotes (module M00140, partly present)]
(1) Tetrahydrofolate <=> 5,10-Methylenetetrahydrofolate. 5,10-Methylenetetrahydrofolate + Glycine + H2O <=> Tetrahydrofolate + L-Serine (R00945, EC 2.1.2.1). Catalysed by glycine hydroxymethyltransferase: N0D28_09170.
(2) 5,10-Methylenetetrahydrofolate <=> 5,10-Methenyltetrahydrofolate. 5,10-Methylenetetrahydrofolate + NADP+ <=> 5,10-Methenyltetrahydrofolate + NADPH (R01220, EC 1.5.1.5). Catalysed by methylenetetrahydrofolate dehydrogenase (NADP+) / methenyltetrahydrofolate cyclohydrolase: N0D28_09030, N0D28_11450.
(3) 5,10-Methenyltetrahydrofolate <=> 10-Formyltetrahydrofolate. 5,10-Methenyltetrahydrofolate + H2O <=> 10-Formyltetrahydrofolate + H+ (R01655, EC 3.5.4.9). Catalysed by methylenetetrahydrofolate dehydrogenase (NADP+) / methenyltetrahydrofolate cyclohydrolase: N0D28_09030, N0D28_11450.
(4) 10-Formyltetrahydrofolate <=> Tetrahydrofolate. Reaction R00943. No gene is listed for this step.

[Further reactions]
- L-Methionine => S-Adenosyl-L-methionine. Orthophosphate + Diphosphate + S-Adenosyl-L-methionine <=> ATP + L-Methionine + H2O (R00177, EC 2.5.1.6). Catalysed by S-adenosylmethionine synthetase: metK (N0D28_12390).
- 5-Methyltetrahydrofolate <=> Tetrahydrofolate. 5-Methyltetrahydrofolate + L-Homocysteine <=> Tetrahydrofolate + L-Methionine (R00946, EC 2.1.1.13). Catalysed by 5-methyltetrahydrofolate--homocysteine methyltransferase: metH (N0D28_14230).
- Tetrahydrofolate <=> 5,10-Methylenetetrahydrofolate. [Protein]-S8-aminomethyldihydrolipoyllysine + Tetrahydrofolate <=> Dihydrolipoylprotein + 5,10-Methylenetetrahydrofolate + Ammonia (R04125, EC 2.1.2.10). Catalysed by glycine cleavage system T protein (aminomethyltransferase): gcvT (N0D28_05755).
- 5,10-Methylenetetrahydrofolate <=> Tetrahydrofolate. 5,10-Methylenetetrahydrofolate + dUMP + NADPH + H+ <=> Tetrahydrofolate + dTMP + NADP+ (R06613, EC 2.1.1.148). Catalysed by thymidylate synthase (FAD): thyX (N0D28_08765).
- 5,10-Methenyltetrahydrofolate => Folinic acid. Folinic acid <=> 5,10-Methenyltetrahydrofolate + H2O (R02300, EC 2.1.2.10). Catalysed by glycine cleavage system T protein (aminomethyltransferase): gcvT.
- Folinic acid => 5,10-Methenyltetrahydrofolate. ATP + Folinic acid + H+ <=> ADP + Orthophosphate + 5,10-Methenyltetrahydrofolate (R02301, EC 6.3.3.2). Catalysed by 5-formyltetrahydrofolate cyclo-ligase: N0D28_12875.
- 5,10-Methenyltetrahydrofolate => Tetrahydrofolate. 5'-Phosphoribosylglycinamide + 5,10-Methenyltetrahydrofolate + H2O <=> 5'-Phosphoribosyl-N-formylglycinamide + Tetrahydrofolate (R04326, EC 2.1.2.2). Catalysed by phosphoribosylglycinamide formyltransferase 1: N0D28_10250.
- 10-Formyltetrahydrofolate => Tetrahydrofolate. 10-Formyltetrahydrofolate + H2O <=> Formate + Tetrahydrofolate (R00944, EC 3.5.1.10). Catalysed by formyltetrahydrofolate deformylase: purU (N0D28_05045).
- 10-Formyltetrahydrofolate <=> Tetrahydrofolate. 10-Formyltetrahydrofolate + 5'-Phosphoribosylglycinamide <=> Tetrahydrofolate + 5'-Phosphoribosyl-N-formylglycinamide (R04325, EC 2.1.2.2). Catalysed by phosphoribosylglycinamide formyltransferase 1: N0D28_10250.
- 10-Formyltetrahydrofolate <=> Tetrahydrofolate. 10-Formyltetrahydrofolate + 1-(5'-Phosphoribosyl)-5-amino-4-imidazolecarboxamide <=> Tetrahydrofolate + 1-(5'-Phosphoribosyl)-5-formamido-4-imidazolecarboxamide (R04560, EC 2.1.2.3). Catalysed by phosphoribosylaminoimidazolecarboxamide formyltransferase / IMP cyclohydrolase: purH (N0D28_11455).

[Other genes on the map]
- gcvP (N0D28_05765): aminomethyl-transferring glycine dehydrogenase [K00281; EC 1.4.4.2]
- lpdA (N0D28_00310): dihydrolipoyl dehydrogenase [K00382; EC 1.8.1.4]
- lpdA (N0D28_04905): dihydrolipoyl dehydrogenase [K00382; EC 1.8.1.4]
- gcvH (N0D28_05760): glycine cleavage system protein GcvH [K02437]

[Modules complete in this genome]
- Glycine cleavage system (M00621)
